A KEGG organism pathway
Organism: Chryseobacterium nakagawai (Prokaryotes > Bacteria > Bacteroidota > Chryseobacterium)
Genes are placed on KEGG's reference pathway by orthology. The organism may not use every step.

## Genes
EG343_17675: D-alanine--D-alanine ligase [K01921; EC 6.3.2.4]
EG343_14065: bifunctional UDP-N-acetylmuramoyl-tripeptide:D-alanyl-D-alanine ligase/alanine racemase [K01798; EC 5.1.1.1, 6.3.2.10]
EG343_06920: UDP-N-acetylmuramoyl-tripeptide--D-alanyl-D-alanine ligase [K01929; EC 6.3.2.10]
EG343_13580: phospho-N-acetylmuramoyl-pentapeptide-transferase [K01000; EC 2.7.8.13]
murG (EG343_13595): undecaprenyldiphospho-muramoylpentapeptide beta-N-acetylglucosaminyltransferase [K02563; EC 2.4.1.227]
EG343_10350: vancomycin B-type resistance protein [K18346]

Name of this pathway: Vancomycin resistance - Chryseobacterium nakagawai
KEGG pathway cnk01502
Class: Human Diseases > Drug resistance: antimicrobial
